L-lysine biosynthesis via DAP pathway in Moraxella cuniculi DSM 21768

Class: Amino-acid biosynthesis. Proteins placed by automatic annotation (unreviewed entries).

Sub-pathway: (S)-tetrahydrodipicolinate from L-aspartate
Step 1 of 4: aspartate kinase (EC 2.7.2.4). Genes: SAMN02745664_101239 (A0A1N7DG10)
  L-aspartate + ATP = 4-phospho-L-aspartate + ADP [RHEA:23776]
Step 2 of 4: aspartate-semialdehyde dehydrogenase (EC 1.2.1.11). Genes: asd (SAMN02745664_10588, A0A1N7EJK8)
  L-aspartate 4-semialdehyde + phosphate + NADP(+) = 4-phospho-L-aspartate + NADPH + H(+) [RHEA:24284]
Step 3 of 4: 4-hydroxy-tetrahydrodipicolinate synthase (EC 4.3.3.7). Genes: dapA (SAMN02745664_10374, A0A1N7E4M3), SAMN02745664_10881 (A0A1N7EZ61)
  L-aspartate 4-semialdehyde + pyruvate = (2S,4S)-4-hydroxy-2,3,4,5-tetrahydrodipicolinate + H2O + H(+) [RHEA:34171]
Step 4 of 4: 4-hydroxy-tetrahydrodipicolinate reductase (EC 1.17.1.8). Genes: dapB (SAMN02745664_102223, A0A1N7DYS5)
  (S)-2,3,4,5-tetrahydrodipicolinate + NAD(+) + H2O = (2S,4S)-4-hydroxy-2,3,4,5-tetrahydrodipicolinate + NADH + H(+) [RHEA:35323]
  (S)-2,3,4,5-tetrahydrodipicolinate + NADP(+) + H2O = (2S,4S)-4-hydroxy-2,3,4,5-tetrahydrodipicolinate + NADPH + H(+) [RHEA:35331]

Sub-pathway: LL-2,6-diaminopimelate from (S)-tetrahydrodipicolinate (succinylase route)
Step 1 of 3: 2,3,4,5-tetrahydropyridine-2,6-dicarboxylate N-succinyltransferase (EC 2.3.1.117). Genes: dapD (SAMN02745664_12216, A0A1N7G2M4)
  (S)-2,3,4,5-tetrahydrodipicolinate + succinyl-CoA + H2O = (S)-2-succinylamino-6-oxoheptanedioate + CoA [RHEA:17325]
Step 3 of 3: succinyl-diaminopimelate desuccinylase (EC 3.5.1.18). Genes: dapE (SAMN02745664_1038, A0A1N7E1W6)
  N-succinyl-(2S,6S)-2,6-diaminopimelate + H2O = (2S,6S)-2,6-diaminopimelate + succinate [RHEA:22608]

Sub-pathway: DL-2,6-diaminopimelate from LL-2,6-diaminopimelate
Step 1 of 1: diaminopimelate epimerase (EC 5.1.1.7). Genes: dapF (SAMN02745664_11532, A0A1N7FPA4)
  (2S,6S)-2,6-diaminopimelate = meso-2,6-diaminopimelate [RHEA:15393]

Sub-pathway: L-lysine from DL-2,6-diaminopimelate
Step 1 of 1: diaminopimelate decarboxylase (EC 4.1.1.20). Genes: lysA (SAMN02745664_11530, A0A1N7FNZ4)
  meso-2,6-diaminopimelate + H(+) = L-lysine + CO2 [RHEA:15101]
